# JUN
Organism: Homo sapiens

Predicted complexes listed under this subunit:
- JUN, CREB5 [hu.MAP2]
- JUN, TPM2, TPM1, CNN1 [CFinder, Compleat]
- FOS, JUN, ATF2, ATF7, ATF3, CREB5 [hu.MAP]
- JUN, ATF2, FOSL2, ATF7, ATF3, CREB5 [hu.MAP]
- JUN, ATF2, FOSL2, ATF7, CREB5, COP1 [hu.MAP2]
- JUN, ATF2, JUNB, JUND, ATF7, ATF3, CREB5 [hu.MAP3]
- JUN, ATF2, FOSL2, JUNB, JUND, ATF7, ATF3, CREB5 [hu.MAP3]
- FOS, JUN, ATF2, FOSL2, JUND, ATF7, CREB5, BACH2, BATF3 [hu.MAP2]
- FOS, JUN, ATF2, FOSL2, JUNB, JUND, ATF7, ATF3, ETV5, ETV1, FOSB, CREB5, DET1, STK40, COP1, TRIB2, TRIB1 [hu.MAP3]
- DNPH1, FOS, JUN, ATF2, FOSL1, FOSL2, JUNB, JUND, ATF7, ATF3, ETV5, ETV1, UBE2E1, FOSB, CREB5, DET1, STK40, COP1, TRIB2, ROBO3, TRIB1 [hu.MAP3]
- WASHC1, FOS, JUN, ETS2, ATF2, FOSL1, FOSL2, JUNB, JUND, ATF7, EGR1, ATF3, VARS1, EEF1D, ETV5, ETV1, UBE2E1, FOSB, CEBPG, CREB5, DET1, STK40, COP1, TRIB2, UBE2E2, TRIB1, BACH2, BATF3 [hu.MAP3]